Tropane, piperidine and pyridine alkaloid biosynthesis - Brachypodium distachyon (stiff brome)
KEGG pathway bdi00960
Organism: Brachypodium distachyon (stiff brome) (Eukaryotes > Plants > Monocots > Grass family)
Genes are placed on KEGG's reference pathway by orthology. The organism may not use every step.
Class: Metabolism > Biosynthesis of other secondary metabolites

[Reactions]
  Delta1-Piperideine-2-carboxylate => L-Pipecolate. L-Pipecolate + NAD+ <=> Delta1-Piperideine-2-carboxylate + NADH + H+ (R02201, EC 1.5.1.1). Catalysed by 1-piperideine-2-carboxylate/1-pyrroline-2-carboxylate reductase [NAD(P)H]: 100846628.
  Delta1-Piperideine-2-carboxylate => L-Pipecolate. L-Pipecolate + NADP+ <=> Delta1-Piperideine-2-carboxylate + NADPH + H+ (R02203, EC 1.5.1.1). Catalysed by 1-piperideine-2-carboxylate/1-pyrroline-2-carboxylate reductase [NAD(P)H]: 100846628.
  Cadaverine => 5-Aminopentanal. Cadaverine + H2O + Oxygen <=> 5-Aminopentanal + Ammonia + Hydrogen peroxide (R06740, EC 1.4.3.21). Catalysed by primary-amine oxidase: 100824747, 100837848, 100845872.
  L-Phenylalanine <=> Phenylpyruvate. L-Phenylalanine + 2-Oxoglutarate <=> Phenylpyruvate + L-Glutamate (R00694, EC 2.6.1.1, 2.6.1.5, 2.6.1.9). Catalysed by aspartate aminotransferase, chloroplastic: 100831644; tyrosine aminotransferase: 100822209, 100825535, 100828620, 100841166; histidinol-phosphate aminotransferase: 100827679; aspartate aminotransferase, cytoplasmic: 100824909; aspartate aminotransferase, mitochondrial: 100826634, 100833284; bifunctional aspartate aminotransferase and glutamate/aspartate-prephenate aminotransferase: 100830498, 100840215.
  N-Methylputrescine => 1-Methylpyrrolinium. N-Methylputrescine + Oxygen + H+ <=> 1-Methylpyrrolinium + Hydrogen peroxide + Ammonia (R04027, EC 1.4.3.21). Catalysed by primary-amine oxidase: 100824747, 100837848, 100845872.
  Tropinone => Tropine. Tropine + NADP+ <=> Tropinone + NADPH + H+ (R02832, EC 1.1.1.206). Catalysed by tropinone reductase I: 100823396, 100829504, 100837602, 100837822, 100837913, 100838517, 100839544, 100839685, 106866905.
  Links Nicotinate and N-Methylnicotinate. S-Adenosyl-L-methionine + Nicotinate <=> S-Adenosyl-L-homocysteine + N-Methylnicotinate (R01721, EC 2.1.1.7). Catalysed by nicotinate N-methyltransferase: 100826776.
